A KEGG organism pathway
Organism: Deefgea tanakiae (Prokaryotes > Bacteria > Betaproteobacteria > Deefgea)
The steps and any description are KEGG's general ones. This genome's genes are matched to them by orthology.

[Interactions and regulation (reference wiring, genes placed by orthology)]
Orthophosphate is linked to phoR (relation type not given).
phoR activates phoB by phosphorylation.
Magnesium cation is linked to K4H28_11405 [phoQ] (relation type not given).
K4H28_11405 [phoQ] activates K4H28_11410 [phoP] by phosphorylation.
Polymyxin B is linked to K4H28_11405 [phoQ] (relation type not given).
K4H28_00140 [rstB] activates rstA by phosphorylation.
creC activates creB by phosphorylation.
L-Noradrenaline/L-Adrenaline activates K4H28_13575 [qseC].
K4H28_13575 [qseC] activates K4H28_13580 [qseB] by phosphorylation.
K4H28_13580 [qseB] induces expression of K4H28_07350 [fliC]/K4H28_09895 [fliC], K4H28_11330 [fliA] and motA/K4H28_11335 [motA].
Potassium cation activates K4H28_08535 [kdpD].
K4H28_08535 [kdpD] activates kdpE by phosphorylation.
kdpE induces expression of kdpA, kdpB and kdpC.
K4H28_08060 [glnD] activates K4H28_09390 [glnB].
K4H28_09390 [glnB] activates glnL.
glnL activates ntrC by phosphorylation.
ntrC induces expression of glnA/K4H28_00090 [glnA].
Nitrogen is linked to glnL and K4H28_09705 [ntrY] (relation type not given).
K4H28_09705 [ntrY] activates K4H28_09710 [ntrX] by phosphorylation.
K4H28_00315 [pilS] activates the complex of K4H28_00320 [pilR] + K4H28_02690 [rpoN] by phosphorylation.
The complex of K4H28_00320 [pilR] + K4H28_02690 [rpoN] induces expression of K4H28_10945 [pilA]/K4H28_10950 [pilA].
L-Noradrenaline/L-Adrenaline is linked to K4H28_13575 [qseC] (relation type not given).
The complex of K4H28_15940 [pilJ] + K4H28_13285 [pilI]/K4H28_15935 [pilI] activates pilG and K4H28_15930 [pilH]/K4H28_13280 [pilH] by phosphorylation.
The complex of K4H28_01250 [cheA]/K4H28_01205 [cheA] + K4H28_03730 [mcp] group (K4H28_03730 [mcp], K4H28_01260 [mcp], K4H28_08225 [mcp], K4H28_00035 [mcp], K4H28_04515 [mcp], K4H28_09760 [mcp], K4H28_15185 [mcp], K4H28_10870 [mcp]) + K4H28_04445 [cheW]/K4H28_01255 [cheW]/K4H28_01525 [cheW] activates cheY/K4H28_03890 [cheY]/K4H28_01245 [cheY], K4H28_01275 [cheB]/K4H28_12605 [cheB] and K4H28_01220 [cheV]/K4H28_01225 [cheV] by phosphorylation.
K4H28_01275 [cheB]/K4H28_12605 [cheB] inhibits K4H28_03730 [mcp] group by demethylation.
K4H28_01265 [cheR]/K4H28_09315 [cheR] activates K4H28_03730 [mcp] group by methylation.
K4H28_01240 [hsbR] inhibits K4H28_01235 [hsbA]/K4H28_02805 [hsbA] by phosphorylation.
K4H28_01235 [hsbA]/K4H28_02805 [hsbA] inhibits flgM.
flgM inhibits K4H28_11330 [fliA].

[Genes]
phoR (K4H28_11785): phosphate regulon sensor histidine kinase PhoR [K07636; EC 2.7.13.3]
phoB (K4H28_11780): phosphate regulon transcriptional regulator PhoB [K07657]
K4H28_07545: alkaline phosphatase D family protein [K01113; EC 3.1.3.1]
pstS (K4H28_04220): phosphate ABC transporter substrate-binding protein PstS [K02040]
K4H28_11405: hypothetical protein [K07637; EC 2.7.13.3]
K4H28_11410: response regulator transcription factor [K07660]
K4H28_00140: two-component system sensor histidine kinase RstB [K07639; EC 2.7.13.3]
rstA (K4H28_00135): two-component system response regulator RstA [K07661]
K4H28_05290: DegQ family serine endoprotease [K04771; EC 3.4.21.107]
creC (K4H28_13390): two-component system sensor histidine kinase CreC [K07641; EC 2.7.13.3]
creB (K4H28_13385): two-component system response regulator CreB [K07663]
K4H28_13575: hypothetical protein [K07645; EC 2.7.13.3]
K4H28_13580: response regulator transcription factor [K07666]
K4H28_07350: flagellin [K02406]
K4H28_09895: flagellin FliC [K02406]
K4H28_11330: RNA polymerase sigma factor FliA [K02405]
motA (K4H28_07125): flagellar motor stator protein MotA [K02556]
K4H28_11335: flagellar motor protein [K02556]
K4H28_08535: sensor histidine kinase KdpD [K07646; EC 2.7.13.3]
kdpE (K4H28_08530): two-component system response regulator KdpE [K07667]
kdpA (K4H28_08550): potassium-transporting ATPase subunit KdpA [K01546]
kdpB (K4H28_08545): potassium-transporting ATPase subunit KdpB [K01547; EC 7.2.2.6]
kdpC (K4H28_08540): potassium-transporting ATPase subunit KdpC [K01548]
K4H28_13760: COX15/CtaA family protein [K02259; EC 1.17.99.9]
dnaA (K4H28_00005): chromosomal replication initiator protein DnaA [K02313]
K4H28_14635: M15 family metallopeptidase [K07260; EC 3.4.17.14]
K4H28_14605: LytTR family DNA-binding domain-containing protein [K08083]
narL (K4H28_13315): two-component system response regulator NarL [K07684]
K4H28_16595: spore coat U domain-containing protein [K27078]
K4H28_16575: spore coat U domain-containing protein [K27078]
K4H28_16555: spore coat U domain-containing protein [K27078]
K4H28_16590: spore coat U domain-containing protein [K27078]
K4H28_16565: spore coat U domain-containing protein [K27078]
K4H28_16540: spore coat U domain-containing protein [K27078]
K4H28_08060: [protein-PII] uridylyltransferase [K00990; EC 2.7.7.59]
K4H28_09390: P-II family nitrogen regulator [K04751]
glnL (K4H28_02815): nitrogen regulation protein NR(II) [K07708; EC 2.7.13.3]
ntrC (K4H28_02810): nitrogen regulation protein NR(I) [K07712]
glnA (K4H28_02860): type I glutamate--ammonia ligase [K01915; EC 6.3.1.2]
K4H28_00090: glutamine synthetase family protein [K01915; EC 6.3.1.2]
K4H28_09705: HAMP domain-containing protein [K13598; EC 2.7.13.3]
K4H28_09710: sigma-54 dependent transcriptional regulator [K13599]
K4H28_07465: acetyl-CoA C-acetyltransferase [K00626; EC 2.3.1.9]
K4H28_00315: PAS domain-containing protein [K02668; EC 2.7.13.3]
K4H28_00320: sigma-54 dependent transcriptional regulator [K02667]
K4H28_02690: RNA polymerase factor sigma-54 [K03092]
K4H28_10945: prepilin-type N-terminal cleavage/methylation domain-containing protein [K02650]
K4H28_10950: prepilin-type N-terminal cleavage/methylation domain-containing protein [K02650]
K4H28_01265: methyltransferase domain-containing protein [K00575; EC 2.1.1.80]
K4H28_09315: chemotaxis protein CheR [K00575; EC 2.1.1.80]
K4H28_03730: methyl-accepting chemotaxis protein [K03406]
K4H28_01260: Tar ligand binding domain-containing protein [K03406]
K4H28_08225: methyl-accepting chemotaxis protein [K03406]
K4H28_00035: methyl-accepting chemotaxis protein [K03406]
K4H28_04515: cache domain-containing protein [K03406]
K4H28_09760: cache domain-containing protein [K03406]
K4H28_15185: methyl-accepting chemotaxis protein [K03406]
K4H28_10870: cache domain-containing protein [K03406]
K4H28_04445: chemotaxis protein CheW [K03408]
K4H28_01255: chemotaxis protein CheW [K03408]
K4H28_01525: chemotaxis protein CheW [K03408]
K4H28_01250: chemotaxis protein CheW [K03407; EC 2.7.13.3]
K4H28_01205: chemotaxis protein CheA [K03407; EC 2.7.13.3]
K4H28_03890: response regulator [K03413]
cheY (K4H28_01215): chemotaxis response regulator CheY [K03413]
K4H28_01245: response regulator [K03413]
K4H28_01275: chemotaxis response regulator protein-glutamate methylesterase [K03412; EC 3.1.1.61, 3.5.1.44]
K4H28_12605: hypothetical protein [K03412; EC 3.1.1.61, 3.5.1.44]
K4H28_01220: chemotaxis protein [K03415]
K4H28_01225: chemotaxis protein [K03415]
K4H28_15940: methyl-accepting chemotaxis protein [K02660]
K4H28_13285: chemotaxis protein CheW [K02659]
K4H28_15935: chemotaxis protein CheW [K02659]
pilG (K4H28_15925): twitching motility response regulator PilG [K02657]
K4H28_15930: response regulator [K02658]
K4H28_13280: response regulator [K02658]
K4H28_00430: response regulator [K11712]
K4H28_01280: sigma-54 dependent transcriptional regulator [K10943]
K4H28_04000: amino acid ABC transporter ATP-binding protein [K10004; EC 7.4.2.1]
K4H28_04005: ABC transporter permease subunit [K10002]
K4H28_04010: amino acid ABC transporter permease [K10003]
K4H28_04015: glutamate/aspartate ABC transporter substrate-binding protein [K10001]
K4H28_01405: Crp/Fnr family transcriptional regulator [K10914]
K4H28_03320: Crp/Fnr family transcriptional regulator [K10914]
K4H28_03325: Crp/Fnr family transcriptional regulator [K10914]
K4H28_05585: Crp/Fnr family transcriptional regulator [K10914]
petA (K4H28_02640): ubiquinol-cytochrome c reductase iron-sulfur subunit [K00411; EC 7.1.1.8]
K4H28_02635: cytochrome bc complex cytochrome b subunit [K00412]
K4H28_02630: cytochrome c1 [K00413]
K4H28_06925: c-type cytochrome [K08738]
K4H28_14705: c-type cytochrome [K08738]
ccoN (K4H28_06965): cytochrome-c oxidase, cbb3-type subunit I [K00404; EC 7.1.1.9]
ccoO (K4H28_06970): cytochrome-c oxidase, cbb3-type subunit II [K00405]
K4H28_06975: cbb3-type cytochrome c oxidase subunit 3 [K00407]
ccoP (K4H28_06980): cytochrome-c oxidase, cbb3-type subunit III [K00406]
K4H28_04750: cytochrome ubiquinol oxidase subunit I [K00425; EC 7.1.1.7]
K4H28_04745: cytochrome d ubiquinol oxidase subunit II [K00426; EC 7.1.1.7]
K4H28_00365: TolC family outer membrane protein [K12340]
K4H28_05945: SLBB domain-containing protein [K01991]
epsE (K4H28_02045): polysaccharide export protein EpsE [K01991]
K4H28_06760: low molecular weight phosphotyrosine protein phosphatase [K25307; EC 3.1.3.48]
K4H28_01240: fused response regulator/phosphatase [K20977]
K4H28_01235: STAS domain-containing protein [K20978]
K4H28_02805: STAS domain-containing protein [K20978]
flgM (K4H28_07780): flagellar biosynthesis anti-sigma factor FlgM [K02398]

Name of this pathway: Two-component system - Deefgea tanakiae
KEGG pathway dtk02020
Class: Environmental Information Processing > Signal transduction
